Organism: Zea mays M162W
Source: MaizeGDB_E2P2_M162W E2P2 pathway table (computationally predicted pathway/genome database)

Reactions in order:
1. sulfite + dioxygen + H2O => hydrogen peroxide + sulfate (EC 1.8.3.1)
   enzyme: sulfite oxidase, encoded by Zm00033ab038570

Genes (1): Zm00033ab038570

The pathway described above is: sulfite oxidation IV

Identifier: PWY-5326
Pathway class: Sulfite Oxidation
Evidence in the reference record: computational

Summary (from the reference record of this pathway):
General background: Sulfite is generated endogenously by the metabolism of sulfur-containing amino acids such as methionine and cysteine. In addition, sulfite is formed from sulfur dioxide, an environmental pollutant, and is provided exogenously, either as a constituent of certain fruits, or as a preservative in dried fruits, vegetables and wine [PMID 8586770] [PMID 16407262]. Sulfite in excess will cause damage to the organism, by breaking disulfide bridges (sulfitolysis), forming metabolic inhibitors such as hydroxysulfonates and interfere with the availability of essential cations required for nutrition. About the pathway: Sulfite oxidation is different in plants and animals. In vertebrates the role of sulfite oxidation lays in the detoxification of sulfite derived from the decomposition of sulfur-containing amino acids. Plants assimilate sulfur by reducing sulfate via sulfite to sulfide to form cysteine. One major point is the different location of sulfite oxidase (SO). The enzyme is found in vertebrates in the mitochondria whereas the plant SO has been localized to the peroxisome [PMID 15653809]. Sulfite oxidation constitutes a converse pathway to sulfate assimilation which has been found in chloroplasts. Therefore, peroxisomal sulfite detoxification solves the problem of having two counteracting pathways in the same cell compartment [PMID 16307306]. In contrast to its animal counterpart SO lacks the heme domain, hence being the only known Mo enzyme that possesses no other redox-active centers [PMID 11598126]. It has been demonstrated that the reaction catalyzed by sulfite oxidase involves the conversion of molecular oxygen into hydrogen peroxide [PMID 16407262]. While sulfite produced during the process of sulfate assimilation is fast converted into sulfide, SO has been discussed to serve as 'safety valve' to detoxify increased levels of sulfite [PMID 16307306] which would be harmful to plants. Under such conditions (high sulfite concentration) the catalase in the peroxisomes is inhibited and excess hydrogen peroxide adds sulfite oxidizing capacities in a non-enzymatically way, hence both enzymatic and non-enzymatic steps are involved in the sulfite oxidation in plants [PMID 16407262].
